Organism: Mycobacterium shigaense. Proteins placed by automatic annotation (unreviewed entries).

Member: glycerol-3-phosphate dehydrogenase [NAD(P)(+)] (EC 1.1.1.94); glycerol-3-phosphate dehydrogenase (NAD(+)) (EC 1.1.1.8). Genes: gpsA2 (MSG_00794, A0A1Z4EDC0), gpsA (MSG_01591, A0A1Z4EFI6)
  sn-glycerol 3-phosphate + NAD(+) = dihydroxyacetone phosphate + NADH + H(+) [RHEA:11092]
  sn-glycerol 3-phosphate + NADP(+) = dihydroxyacetone phosphate + NADPH + H(+) [RHEA:11096]

Pathway: glycerophospholipid metabolism (membrane lipid metabolism) in Mycobacterium shigaense.
